# Streptomycin biosynthesis - Staphylococcus kloosii
KEGG pathway skl00521
Organism: Staphylococcus kloosii (Prokaryotes > Bacteria > Bacilli > Staphylococcus)
Projected from a reference pathway through KEGG orthologs, so not all of it need apply to this organism.
Class: Metabolism > Biosynthesis of other secondary metabolites

Streptomycin is an aminocyclitol-aminoglycoside antibiotic produced by Streptomyces griseus. Streptomycin consists of aminocyclitol (streptidine), 6-deoxyhexose (streptose), and N-methyl-L-glucosamine moieties, which are formed by independent biosynthetic pathways. All of the moieties are derived from D-glucose. The streptidine moiety is synthesized via myo-inositol, which is then oxidized at C-1 and transaminated to give scyllo-inosamine. After phosphorylation, the compound is transamidinated by arginine. The same procedure is repeated at the C-3 position. The streptose moiety is made from D-glucose via a dTDP-glucose pathway. The exact biosynthetic route for the N-methyl-L-glucosamine moiety is unknown, though the biosynthetic gene cluster have been proposed.

Reactions:
D-Glucose 1-phosphate <=> D-Glucose 6-phosphate (R08639, EC 5.4.2.2). Catalysed by phosphoglucomutase: C7J89_02290, C7J89_10445.
1D-myo-Inositol 3-phosphate => myo-Inositol. 1D-myo-Inositol 3-phosphate + H2O <=> myo-Inositol + Orthophosphate (R01187, EC 3.1.3.25). Catalysed by myo-inositol-1(or 4)-monophosphatase: C7J89_04550, C7J89_10190.
myo-Inositol => 2,4,6/3,5-Pentahydroxycyclohexanone. myo-Inositol + NAD+ <=> 2,4,6/3,5-Pentahydroxycyclohexanone + NADH + H+ (R01183, EC 1.1.1.18). Catalysed by myo-inositol 2-dehydrogenase / D-chiro-inositol 1-dehydrogenase: C7J89_01170, iolG (C7J89_01185).
D-Glucose => D-Glucose 6-phosphate. ATP + D-Glucose <=> ADP + D-Glucose 6-phosphate (R00299, EC 2.7.1.2). Catalysed by glucokinase: C7J89_08140.
